Heme O biosynthesis in Salinibacterium xinjiangense

Class: Porphyrin-containing compound metabolism. Proteins placed by automatic annotation (unreviewed entries).

Sub-pathway: heme O from protoheme
Step 1 of 1: heme o synthase (EC 2.5.1.141). Genes: ctaB (SAMN06296378_2846, A0A2C9A321)
  heme b + (2E,6E)-farnesyl diphosphate + H2O = Fe(II)-heme o + diphosphate [RHEA:28070]
